A KEGG organism pathway
Organism: Scylla paramamosain (green mud crab) (Eukaryotes > Animals > other Arthropods > Crustaceans)
The steps and any description are KEGG's general ones. This genome's genes are matched to them by orthology.
Only part of this genome's gene assignments is listed here.

[Genes]
- 135111119: 20S proteasome subunit alpha 6 [K02725; EC 3.4.25.1]
- Prosalpha2 (135113562): 20S proteasome subunit alpha 2 [K02726; EC 3.4.25.1]
- Prosalpha7 (135101950): 20S proteasome subunit alpha 7 [K02727; EC 3.4.25.1]
- Prosalpha3 (135112342): 20S proteasome subunit alpha 3 [K02728; EC 3.4.25.1]
- Prosalpha5 (135095002): 20S proteasome subunit alpha 5 [K02729; EC 3.4.25.1]
- 135113080: 20S proteasome subunit alpha 1 [K02730; EC 3.4.25.1]
- Prosalpha4 (135114681): 20S proteasome subunit alpha 4 [K02731; EC 3.4.25.1]
- Prosbeta6 (135113065): 20S proteasome subunit beta 6 [K02732; EC 3.4.25.1]
- 135100734: 20S proteasome subunit beta 4 [K02734; EC 3.4.25.1]
- Prosbeta3 (135099740): 20S proteasome subunit beta 3 [K02735; EC 3.4.25.1]
- Prosbeta7 (135110246): 20S proteasome subunit beta 7 [K02736; EC 3.4.25.1]
- 135104097: 20S proteasome subunit beta 5 [K02737; EC 3.4.25.1]
- Prosbeta1 (135103771): 20S proteasome subunit beta 1 [K02738; EC 3.4.25.1]
- Rpn1 (135104518): 26S proteasome regulatory subunit N1 [K03028]
- Rpn10 (135091523): 26S proteasome regulatory subunit N10 [K03029]
- Rpn11 (135089715): 26S proteasome regulatory subunit N11 [K03030]
- Rpn12 (135094469): 26S proteasome regulatory subunit N12 [K03031]
- Rpn2 (135090062): 26S proteasome regulatory subunit N2 [K03032]
- Rpn3 (135101594): 26S proteasome regulatory subunit N3 [K03033]
- Rpn5 (135112875): 26S proteasome regulatory subunit N5 [K03035]
- Rpn6 (135091276): 26S proteasome regulatory subunit N6 [K03036]
- Rpn7 (135089335): 26S proteasome regulatory subunit N7 [K03037]
- Rpn8 (135095607): 26S proteasome regulatory subunit N8 [K03038]
- Rpn9 (135096038): 26S proteasome regulatory subunit N9 [K03039]
- 135107959: 26S proteasome regulatory subunit T4 [K03064]
- Rpt5 (135115402): 26S proteasome regulatory subunit T5 [K03065]
- 135103397: 26S proteasome regulatory subunit N13 [K06691]
- REG (135112533): proteasome activator subunit 3 (PA28 gamma) [K06698]
- 135093375: proteasome activator subunit 4 [K06699]
- 135091860: proteasome maturation protein [K11599]

The pathway described above: Proteasome - Scylla paramamosain (green mud crab)
KEGG pathway sprm03050
Class: Genetic Information Processing > Folding, sorting and degradation
